Non-small cell lung cancer - Orcinus orca (killer whale)
KEGG pathway oor05223
Organism: Orcinus orca (killer whale) (Eukaryotes > Animals > Mammals > Artiodactyla)
The steps and any description are KEGG's general ones. This genome's genes are matched to them by orthology.
Class: Human Diseases > Cancer: specific types

Lung cancer is a leading cause of cancer death among men and women in industrialized countries. Non-small-cell lung cancer (NSCLC) accounts for approximately 85% of lung cancer and represents a heterogeneous group of cancers, consisting mainly of squamous cell (SCC), adeno (AC) and large-cell carcinoma. Molecular mechanisms altered in NSCLC include activation of oncogenes, such as K-RAS, EGFR and EML4-ALK, and inactivation of tumorsuppressor genes, such as p53, p16INK4a, RAR-beta, and RASSF1. Point mutations within the K-RAS gene inactivate GTPase activity and the p21-RAS protein continuously transmits growth signals to the nucleus. Mutations or overexpression of EGFR leads to a proliferative advantage. EML4-ALK fusion leads to constitutive ALK activation, which causes cell proliferation, invasion, and inhibition of apoptosis. Inactivating mutation of p53 can lead to more rapid proliferation and reduced apoptosis. The protein encoded by the p16INK4a inhibits formation of CDK-cyclin-D complexes by competitive binding of CDK4 and CDK6. Loss of p16INK4a expression is a common feature of NSCLC. RAR-beta is a nuclear receptor that bears vitamin-A-dependent transcriptional activity. RASSF1A is able to form heterodimers with Nore-1, an RAS effector.Therefore loss of RASSF1A might shift the balance of RAS activity towards a growth-promoting effect.

## Interactions and regulation (reference wiring, genes placed by orthology)
  Retinoate/9-cis-Retinoic acid has lost its interaction with the complex of RARB + RXRA/RXRB/RXRG.
  The complex of RASSF1 + RASSF5 has lost its interaction with STK4.
  101276268 [CDKN2A] has lost its interaction with the complex of CDK4/CDK6 + CCND1.
  The complex of CDK4/CDK6 + CCND1 phosphorylates RB1.
  KRAS activates RASSF1, PIK3CA group (PIK3CA, PIK3CD, PIK3CB, PIK3R3, PIK3R2, PIK3R1) and BRAF/RAF1/ARAF.
  RASSF1 binds RASSF5.
  RASSF1 has lost its interaction with CCND1.
  PIK3CA group activates Phosphatidylinositol-3,4,5-trisphosphate.
  Phosphatidylinositol-3,4,5-trisphosphate activates AKT2/AKT1/AKT3 and PDPK1.
  PDPK1 activates AKT2/AKT1/AKT3 by phosphorylation.
  AKT2/AKT1/AKT3 inhibits BAD, CASP9 and FOXO3 by phosphorylation.
  BRAF/RAF1/ARAF activates MAP2K1/MAP2K2 by phosphorylation.
  MAP2K1/MAP2K2 activates MAPK1/MAPK3 by phosphorylation.
  MAPK1/MAPK3 induces expression of CCND1.
  E2F1/E2F2/E2F3 dissociates from RB1.
  EGF activates EGFR and ERBB2.
  ERBB2 activates GRB2 and PIK3CA/PIK3CD/PIK3CB.
  ERBB2 activates PLCG1/PLCG2 by phosphorylation.
  GRB2 activates SOS2/SOS1/105748221 [SOS].
  SOS2/SOS1/105748221 [SOS] activates HRAS group (HRAS, KRAS, NRAS, 101271947 [HRAS]).
  HRAS group activates BRAF/RAF1/ARAF.
  PLCG1/PLCG2 activates Calcium cation and Diacylglycerol.
  Diacylglycerol activates PRKCA/PRKCB/PRKCG.
  PRKCA/PRKCB/PRKCG activates BRAF/RAF1/ARAF.
  Calcium cation activates PRKCA/PRKCB/PRKCG.
  PIK3CA/PIK3CD/PIK3CB activates Phosphatidylinositol-3,4,5-trisphosphate.
  EGFR activates GRB2 and PIK3CA/PIK3CD/PIK3CB.
  EGFR activates PLCG1/PLCG2 by phosphorylation.
  TGFA activates EGFR and ERBB2.
  HGF activates MET.
  MET activates GRB2 and PIK3CA/PIK3CD/PIK3CB.
  TP53 has lost its interaction with CDKN1A, GADD45G/GADD45A/GADD45B, BAX, BAK1, DDB2 and POLK.
  EML4/101281727 [ALK] activates PIK3CA/PIK3CD/PIK3CB and JAK3.
  EML4/101281727 [ALK] indirectly activates HRAS group.
  JAK3 activates STAT3/STAT5A/STAT5B by phosphorylation.
  KIF5A group (KIF5A, KIF5C, KIF5B, RET) is linked to HRAS group (relation type not given).

## Genes
  PIK3CA (101278075): phosphatidylinositol 4,5-bisphosphate 3-kinase catalytic subunit alpha isoform [K00922; EC 2.7.1.153]
  PIK3CD (101278974): phosphatidylinositol 4,5-bisphosphate 3-kinase catalytic subunit delta isoform isoform X2 [K00922; EC 2.7.1.153]
  PIK3CB (101283011): phosphatidylinositol 4,5-bisphosphate 3-kinase catalytic subunit beta isoform isoform X1 [K00922; EC 2.7.1.153]
  PLCG1 (101281412): 1-phosphatidylinositol 4,5-bisphosphate phosphodiesterase gamma-1 isoform X1 [K01116; EC 3.1.4.11]
  FHIT (105747905): bis(5'-adenosyl)-triphosphatase isoform X2 [K01522; EC 3.6.1.29]
  CDK4 (101283760): cyclin-dependent kinase 4 isoform X1 [K02089; EC 2.7.11.22]
  CDK6 (101271733): cyclin-dependent kinase 6 [K02091; EC 2.7.11.22]
  BAD (101274967): bcl2-associated agonist of cell death [K02158]
  BAX (101285349): apoptosis regulator BAX isoform X1 [K02159]
  PIK3R3 (101277568): phosphatidylinositol 3-kinase regulatory subunit gamma isoform X1 [K02649]
  PIK3R2 (101281352): phosphatidylinositol 3-kinase regulatory subunit beta isoform X2 [K02649]
  PIK3R1 (101285437): phosphatidylinositol 3-kinase regulatory subunit alpha isoform X1 [K02649]
  PRKCA (101276350): protein kinase C alpha type [K02677; EC 2.7.11.13]
  101271947: GTPase HRas-like isoform X4 [K02833]
  HRAS (101286301): GTPase HRas isoform X2 [K02833]
  SOS2 (101284580): son of sevenless homolog 2 isoform X2 [K03099]
  SOS1 (101286587): son of sevenless homolog 1 isoform X1 [K03099]
  105748221: son of sevenless [K03099]
  POLK (101276684): DNA polymerase kappa [K03511; EC 2.7.7.7]
  EGF (101283152): pro-epidermal growth factor [K04357]
  EGFR (101275398): epidermal growth factor receptor isoform X2 [K04361; EC 2.7.10.1]
  GRB2 (101271441): growth factor receptor-bound protein 2 [K04364]
  BRAF (101277195): serine/threonine-protein kinase B-raf isoform X4 [K04365; EC 2.7.11.1]
  RAF1 (101272984): RAF proto-oncogene serine/threonine-protein kinase isoform X1 [K04366; EC 2.7.11.1]
  MAP2K1 (101286388): dual specificity mitogen-activated protein kinase kinase 1 [K04368; EC 2.7.12.2]
  MAP2K2 (101287162): dual specificity mitogen-activated protein kinase kinase 2 isoform X1 [K04369; EC 2.7.12.2]
  MAPK1 (101273287): mitogen-activated protein kinase 1 isoform X1 [K04371; EC 2.7.11.24]
  MAPK3 (101289394): mitogen-activated protein kinase 3 [K04371; EC 2.7.11.24]
  CASP9 (101271677): caspase-9 isoform X1 [K04399; EC 3.4.22.62]
  GADD45G (101281489): growth arrest and DNA damage-inducible protein GADD45 gamma [K04402]
  GADD45A (101281934): growth arrest and DNA damage-inducible protein GADD45 alpha [K04402]
  GADD45B (101285919): growth arrest and DNA damage-inducible protein GADD45 beta isoform X1 [K04402]
  STK4 (101269962): LOW QUALITY PROTEIN: serine/threonine-protein kinase 4 [K04411]
  TP53 (101285670): cellular tumor antigen p53 isoform X2 [K04451]
  AKT2 (101272095): RAC-beta serine/threonine-protein kinase isoform X1 [K04456; EC 2.7.11.1]
  AKT1 (101273316): RAC-alpha serine/threonine-protein kinase isoform X2 [K04456; EC 2.7.11.1]
  AKT3 (101288103): RAC-gamma serine/threonine-protein kinase isoform X2 [K04456; EC 2.7.11.1]
  CCND1 (101273294): G1/S-specific cyclin-D1 isoform X2 [K04503]
  STAT3 (101281369): signal transducer and activator of transcription 3 isoform X1 [K04692]
  ERBB2 (101283619): receptor tyrosine-protein kinase erbB-2 isoform X1 [K05083; EC 2.7.10.1]
  MET (101280136): hepatocyte growth factor receptor isoform X1 [K05099; EC 2.7.10.1]
  101281727: ALK tyrosine kinase receptor [K05119; EC 2.7.10.1]
  RET (101288280): proto-oncogene tyrosine-protein kinase receptor Ret isoform X2 [K05126; EC 2.7.10.1]
  HGF (101273491): hepatocyte growth factor isoform X2 [K05460]
  PLCG2 (101285216): 1-phosphatidylinositol 4,5-bisphosphate phosphodiesterase gamma-2 [K05859; EC 3.1.4.11]
  PDPK1 (101270868): LOW QUALITY PROTEIN: 3-phosphoinositide-dependent protein kinase 1 [K06276; EC 2.7.11.1]
  RB1 (101272870): retinoblastoma-associated protein isoform X2 [K06618]
  E2F3 (101269392): transcription factor E2F3 isoform X1 [K06620]
  101276268: cyclin-dependent kinase inhibitor 2A isoform X1 [K06621]
  CDKN1A (101288384): cyclin-dependent kinase inhibitor 1 [K06625]
  KRAS (101281897): GTPase KRas isoform X2 [K07827]
  NRAS (101276138): GTPase NRas [K07828]
  RASSF5 (101273231): Ras association domain-containing protein 5 [K08015]
  RXRA (101270600): retinoic acid receptor RXR-alpha isoform X4 [K08524]
  RXRB (101287304): retinoic acid receptor RXR-beta isoform X4 [K08525]
  RXRG (101289285): retinoic acid receptor RXR-gamma isoform X1 [K08526]
  RARB (101270455): retinoic acid receptor beta isoform X2 [K08528]
  TGFA (101281424): protransforming growth factor alpha isoform X1 [K08774]
  ARAF (101271966): serine/threonine-protein kinase A-Raf isoform X1 [K08845; EC 2.7.11.1]
  E2F2 (101286856): transcription factor E2F2 isoform X1 [K09389]
  FOXO3 (101288204): LOW QUALITY PROTEIN: forkhead box protein O3 [K09408]
  RASSF1 (101278548): ras association domain-containing protein 1 isoform X1 [K09850]
  DDB2 (101270094): DNA damage-binding protein 2 [K10140]
  KIF5A (101279321): kinesin heavy chain isoform X1 [K10396; EC 5.6.1.3]
  KIF5C (101284316): kinesin heavy chain [K10396; EC 5.6.1.3]
  KIF5B (101288686): kinesin-1 heavy chain isoform X1 [K10396; EC 5.6.1.3]
  JAK3 (101283171): tyrosine-protein kinase JAK3 [K11218; EC 2.7.10.2]
  STAT5A (101280792): signal transducer and activator of transcription 5A isoform X1 [K11223]
  STAT5B (101280265): signal transducer and activator of transcription 5B isoform X1 [K11224]
  BAK1 (101281395): bcl-2 homologous antagonist/killer isoform X2 [K14021]
  EML4 (101282443): echinoderm microtubule-associated protein-like 4 [K15420]
  E2F1 (101275686): transcription factor E2F1 isoform X1 [K17454]
  PRKCB (101277002): protein kinase C beta type isoform X1 [K19662; EC 2.7.11.13]
  PRKCG (101276418): protein kinase C gamma type isoform X1 [K19663; EC 2.7.11.13]
